Riboflavin metabolism in Phaeodactylibacter xiamenensis KD52
Subsystem of EMBL GEMs Phaeodactylibacter xiamenensis KD52, a genome-scale metabolic model of Phaeodactylibacter xiamenensis KD52. It holds 3 reactions and 5 genes.
The model file names no subsystems; reactions are grouped by the subsystem or pathway that their identifiers have in BiGG, VMH, KEGG or MetaCyc, so a group may be only a fragment of its pathway.

reaction | equation | compartment | EC | gene rule | PMID
ACP1 FMN | FMN + H2O => Phosphate + Riboflavin | cytosol | 3.1.3.2 | WP_044226430.1 | -
GTP cyclohydrolase II | GTP + 3 H2O => Formate + 2 H+ + Diphosphate + 2 5 Diamino 6 hydroxy 4 5 phosphoribosylamino pyrimidine | cytosol | - | ribB [WP_044224185_1] or WP_052515824.1 | -
Diaminohydroxyphosphoribosylaminopyrimidine deaminase | H+ + H2O + 2 5 Diamino 6 hydroxy 4 5 phosphoribosylamino pyrimidine => 5-Amino-6-(5'-phosphoribosylamino)uracil + Ammonium | cytosol | - | WP_044226570.1 or WP_052515823.1 | -

Genes: WP_044226430.1, WP_044226570.1, WP_052515823.1, ribB, WP_052515824.1